One subsystem of EMBL GEMs Flavobacterium indicum GPTSA100 9 DSM 17447, a genome-scale metabolic model of Flavobacterium indicum GPTSA100 9 DSM 17447: 12 reactions and 13 genes.
The model file names no subsystems; reactions are grouped by the subsystem or pathway that their identifiers have in BiGG, VMH, KEGG or MetaCyc, so a group may be only a fragment of its pathway.

1. Oxoglutarate dehydrogenase (dihydrolipoamide S-succinyltransferase), EC 2.3.1.61
   CoA + S Succinyldihydrolipoamide -> Succinyl-CoA + Dihydrolipoamide  (cytosol)
   Genes: WP_014389083.1 or WP_041251937.1

2. Succinyl-CoA synthetase (ADP-forming), EC 6.2.1.5
   ATP + CoA + Succinate <-> ADP + Phosphate + Succinyl-CoA  (cytosol)
   Genes: WP_014388218.1 and WP_014388489.1

3. Fumarase, EC 4.2.1.2
   Fumarate + H2O <-> L-Malate  (cytosol)
   Genes: WP_014389745.1

4. Malate dehydrogenase, EC 1.1.1.37
   L-Malate + NAD+ <-> H+ + NADH + Oxaloacetate  (cytosol)
   Genes: WP_014388635.1

5. Citrate synthase, EC 2.3.3.3
   Acetyl-CoA + H2O + Oxaloacetate -> Citrate + CoA + H+  (cytosol)
   Genes: WP_014387725.1

6. Aconitase, EC 4.2.1.3
   Citrate <-> Isocitrate  (cytosol)
   Genes: WP_014389096.1 or WP_014389097.1

7. Aconitase (half-reaction B, Isocitrate hydro-lyase), EC 4.2.1.3
   Cis-Aconitate + H2O <-> Isocitrate  (cytosol)
   Genes: WP_014389097.1

8. Isocitrate dehydrogenase (NADP), EC 1.1.1.42
   Isocitrate + NADP+ <-> 2-Oxoglutarate + CO2 + NADPH  (cytosol)
   Genes: WP_014388000.1

9. 2-Oxogluterate dehydrogenase, EC 2.3.1.61
   2-Oxoglutarate + CoA + NAD+ -> CO2 + NADH + Succinyl-CoA  (cytosol)
   Genes: WP_014387369.1 and WP_014387950.1 and WP_041251937.1

10. Aconitase (half-reaction A, Citrate hydro-lyase), EC 4.2.1.3
   Citrate <-> Cis-Aconitate + H2O  (cytosol)
   Genes: WP_014389097.1

11. Malate dehydrogenase (ubiquinone 8 as acceptor)
   L-Malate + Ubiquinone-8 -> Oxaloacetate + Ubiquinol-8  (cytosol)
   Genes: WP_014388809.1

12. Malate dehydrogenase (menaquinone 8 as acceptor)
   L-Malate + Menaquinone 8 -> Menaquinol 8 + Oxaloacetate  (cytosol)
   Genes: WP_014388809.1

Genes: WP_014389096.1, WP_014389097.1, WP_014389083.1, WP_041251937.1, WP_014387369.1, WP_014387950.1, WP_014387725.1, WP_014389745.1, WP_014388000.1, WP_014388635.1, WP_014388809.1, WP_014388218.1, WP_014388489.1

Subsystem: Citric Acid Cycle